3-deoxy-D-manno-octulosonate biosynthesis in Neptunicella marina

Class: Carbohydrate biosynthesis. Proteins placed by automatic annotation (unreviewed entries).

Sub-pathway: 3-deoxy-D-manno-octulosonate from D-ribulose 5-phosphate
Step 2 of 3: 3-deoxy-8-phosphooctulonate synthase (EC 2.5.1.55). Genes: kdsA (H8B19_00570, A0A8J6IRM7)
  D-arabinose 5-phosphate + phosphoenolpyruvate + H2O = 3-deoxy-alpha-D-manno-2-octulosonate-8-phosphate + phosphate [RHEA:14053]
